DTDP-L-rhamnose biosynthesis in Kaistella jeonii

Class: Carbohydrate biosynthesis. Proteins placed by automatic annotation (unreviewed entries).

Member: dTDP-4-dehydrorhamnose 3,5-epimerase (EC 5.1.3.13). Genes: OA86_08560 (A0A0C1D5V2)
  dTDP-4-dehydro-6-deoxy-alpha-D-glucose = dTDP-4-dehydro-beta-L-rhamnose [RHEA:16969]
Member: dTDP-4-dehydrorhamnose reductase (EC 1.1.1.133). Genes: OA86_07445 (A0A0C1F8A9)
  dTDP-beta-L-rhamnose + NADP(+) = dTDP-4-dehydro-beta-L-rhamnose + NADPH + H(+) [RHEA:21796]
